A KEGG organism pathway
Organism: Vagococcus teuberi (Prokaryotes > Bacteria > Bacilli > Vagococcus)
The steps and any description are KEGG's general ones. This genome's genes are matched to them by orthology.

Genes
BHY08_07135: endonuclease III [K10773; EC 3.2.2.-, 4.2.99.18]
BHY08_02180: uracil-DNA glycosylase [K03648; EC 3.2.2.27]
BHY08_07735: A/G-specific adenine glycosylase [K03575; EC 3.2.2.31]
BHY08_04990: DNA-formamidopyrimidine glycosylase [K10563; EC 3.2.2.23, 4.2.99.18]
BHY08_09790: DNA-3-methyladenine glycosylase [K01246; EC 3.2.2.20]
BHY08_02155: exodeoxyribonuclease III [K01142; EC 3.1.11.2]
BHY08_05515: deoxyribonuclease IV [K01151; EC 3.1.21.2]
BHY08_04985: DNA polymerase I [K02335; EC 2.7.7.7]
ligA (BHY08_04695): DNA ligase (NAD(+)) LigA [K01972; EC 6.5.1.2]

This pathway is Base excision repair - Vagococcus teuberi.
KEGG pathway vte03410
Class: Genetic Information Processing > Replication and repair

Base excision repair (BER) is the predominant DNA damage repair pathway for the processing of small base lesions, derived from oxidation and alkylation damages. BER is normally defined as DNA repair initiated by lesion-specific DNA glycosylases and completed by either of the two sub-pathways: short-patch BER where only one nucleotide is replaced and long-patch BER where 2-13 nucleotides are replaced. Each sub-pathway of BER relies on the formation of protein complexes that assemble at the site of the DNA lesion and facilitate repair in a coordinated fashion. This process of complex formation appears to provide an increase in specificity and efficiency to the BER pathway, thereby facilitating the maintenance of genome integrity by preventing the accumulation of highly toxic repair intermediates.
